# Base excision repair - Acinetobacter seifertii
KEGG pathway asei03410
Organism: Acinetobacter seifertii (Prokaryotes > Bacteria > other Gammaproteobacteria > Acinetobacter)
Genes are placed on KEGG's reference pathway by orthology. The organism may not use every step.
Class: Genetic Information Processing > Replication and repair

Base excision repair (BER) is the predominant DNA damage repair pathway for the processing of small base lesions, derived from oxidation and alkylation damages. BER is normally defined as DNA repair initiated by lesion-specific DNA glycosylases and completed by either of the two sub-pathways: short-patch BER where only one nucleotide is replaced and long-patch BER where 2-13 nucleotides are replaced. Each sub-pathway of BER relies on the formation of protein complexes that assemble at the site of the DNA lesion and facilitate repair in a coordinated fashion. This process of complex formation appears to provide an increase in specificity and efficiency to the BER pathway, thereby facilitating the maintenance of genome integrity by preventing the accumulation of highly toxic repair intermediates.

Genes:
  I8T81_00235: DNA-3-methyladenine glycosylase I [K01246; EC 3.2.2.20]
  mutY (I8T81_00250): A/G-specific adenine glycosylase [K03575; EC 3.2.2.31]
  xth (I8T81_00805): exodeoxyribonuclease III [K01142; EC 3.1.11.2]
  recJ (I8T81_00925): single-stranded-DNA-specific exonuclease RecJ [K07462; EC 3.1.-.-]
  mutM (I8T81_03345): bifunctional DNA-formamidopyrimidine glycosylase/DNA-(apurinic or apyrimidinic site) lyase [K10563; EC 3.2.2.23, 4.2.99.18]
  I8T81_03350: DNA-3-methyladenine glycosylase [K03652; EC 3.2.2.21]
  ung (I8T81_10700): uracil-DNA glycosylase [K03648; EC 3.2.2.27]
  nth (I8T81_13890): endonuclease III [K10773; EC 3.2.2.-, 4.2.99.18]
  ligA (I8T81_15020): NAD-dependent DNA ligase LigA [K01972; EC 6.5.1.2]
  polA (I8T81_15775): DNA polymerase I [K02335; EC 2.7.7.7]
